Organism: Pedococcus bigeumensis. Proteins placed by automatic annotation (unreviewed entries).

Member: diacylglycerol O-acyltransferase (EC 2.3.1.20). Genes: EAH86_13850 (A0A502CVY3), EAH86_01835 (A0A502D148)
  an acyl-CoA + a 1,2-diacyl-sn-glycerol = a triacyl-sn-glycerol + CoA [RHEA:10868]

Pathway: triacylglycerol biosynthesis (glycerolipid metabolism) in Pedococcus bigeumensis.
